AGORA2 Turicibacter sp HGF1: Beta-alanine metabolism
Organism: Turicibacter sp HGF1
3 reactions and 1 gene.

1. Aminobutyraldehyde Dehydrogenase (ABUTD), EC 1.2.1.-, 1.2.1.19, 1.2.1.3
   4-Aminobutanal + H2O + NAD+ => 4-Aminobutanoate + 2 H+ + NADH  (cytosol)
   Genes: HMPREF9402_RS01300

2. 4-Aminobutyraldehyde:nad[c]+ oxidoreductase (ABUTR), EC 1.2.1.3
   4-Aminobutanal + H2O + NADP+ <=> 4-Aminobutanoate + 2 H+ + NADPH  (cytosol)
   Genes: HMPREF9402_RS01300

3. Beta-Aminopropion Aldehyde:NAD+ Oxidoreductase (BAMPPALDOX)
   beta-Aminopropion aldehyde + H2O + NAD+ => beta-alanine + 2 H+ + NADH  (cytosol)
   Genes: HMPREF9402_RS01300